Organism: Coffea canephora
Source: MapMan bin assignment (PLAZA 5.0)

Genes assigned to this bin (1):
- Cc06_g23220

MapMan bin: Coenzyme metabolism > prenylquinone biosynthesis > plastoquinone biosynthesis > homogentisate solanesyltransferase (HST)
Identifier: 7.8.4.1
Parent bin: Coenzyme metabolism > prenylquinone biosynthesis > plastoquinone biosynthesis
